Gut microbiome atlas model msp_0525: Citrate cycle (TCA cycle)
Organism: unclassified Muribaculaceae (metagenomic species pangenome msp_0525)
8 reactions.
The model file names no subsystems; reactions are grouped by the subsystem or pathway that their identifiers have in BiGG, VMH, KEGG or MetaCyc, so a group may be only a fragment of its pathway.

1. Oxalosuccinate:NADP+ oxidoreductase (decarboxylating), EC 1.1.1.42
   H+ + Oxalosuccinate → CO2 + 2-Oxoglutarate  (cytosol)

2. 2-oxoglutarate:ferredoxin oxidoreductase (decarboxylating), EC 1.2.7.3
   CoA + 2-Oxoglutarate + 2 Oxidizedferredoxin → CO2 + 2 H+ + Succinyl-CoA + 2 Reducedferredoxin  (cytosol)

3. Succinate:CoA ligase (ADP-forming), EC 6.2.1.4, 6.2.1.5
   ATP + CoA + Succinate ⇌ ADP + Phosphate + Succinyl-CoA  (cytosol)

4. (S)-malate:NAD+ oxidoreductase, EC 1.1.1.37
   NAD + L-Malate ⇌ NADH + Oxaloacetate + H+  (cytosol)

5. Pyruvate:carbon-dioxide ligase (ADP-forming), EC 6.4.1.1
   ATP + Pyruvate + H2CO3 ⇌ ADP + Phosphate + Oxaloacetate + H+  (cytosol)

6. (S)-Malate hydro-lyase, EC 4.2.1.2
   L-Malate ⇌ H2O + Fumarate  (cytosol)

7. Succinate:ubiquinone oxidoreductase, EC 1.3.5.1
   Succinate + Q ⇌ Fumarate + QH2  (cytosol)

8. Isocitrate:NADP+ oxidoreductase (decarboxylating), EC 1.1.1.42
   NADPH + H+ + Oxalosuccinate → NADP + Isocitrate  (cytosol)